Exchange/demand reaction in Herbaspirillum huttiense 1147
Subsystem of AGORA2 Herbaspirillum huttiense 1147, a genome-scale metabolic model of Herbaspirillum huttiense 1147, version 2.01. It holds 146 reactions and 109 genes.
Reactions are grouped by the subsystem they have in other AGORA2 strains.

1. Demand for ATP, Cytosolic
   ATP + H2O → ADP + H+ + phosphate  (cytoplasm)

2. DNA replication
   → DNA replication  (cytoplasm)
   Genes: Herbaspirillum_huttiense_1147__.RAST.CDS.829 and Herbaspirillum_huttiense_1147__.RAST.CDS.1606 and Herbaspirillum_huttiense_1147__.RAST.CDS.3748 and Herbaspirillum_huttiense_1147__.RAST.CDS.4894 and (Herbaspirillum_huttiense_1147__.RAST.CDS.4450 or Herbaspirillum_huttiense_1147__.RAST.CDS.1537) and Herbaspirillum_huttiense_1147__.RAST.CDS.2334 and (Herbaspirillum_huttiense_1147__.RAST.CDS.2834 or Herbaspirillum_huttiense_1147__.RAST.CDS.3608) and Herbaspirillum_huttiense_1147__.RAST.CDS.831 and Herbaspirillum_huttiense_1147__.RAST.CDS.2423 and Herbaspirillum_huttiense_1147__.RAST.CDS.1176 and unknown gene and Herbaspirillum_huttiense_1147__.RAST.CDS.1174 and unknown genes and Herbaspirillum_huttiense_1147__.RAST.CDS.4590 and unknown gene and (Herbaspirillum_huttiense_1147__.RAST.CDS.2449 or Herbaspirillum_huttiense_1147__.RAST.CDS.994 or Herbaspirillum_huttiense_1147__.RAST.CDS.744) and Herbaspirillum_huttiense_1147__.RAST.CDS.4588 and Herbaspirillum_huttiense_1147__.RAST.CDS.2320 and unknown gene and Herbaspirillum_huttiense_1147__.RAST.CDS.255 and (Herbaspirillum_huttiense_1147__.RAST.CDS.4247 or Herbaspirillum_huttiense_1147__.RAST.CDS.4586) and Herbaspirillum_huttiense_1147__.RAST.CDS.4205

3. Protein biosynthesis
   → Protein biosynthesis  (cytoplasm)
   Genes: Herbaspirillum_huttiense_1147__.RAST.CDS.4995 and Herbaspirillum_huttiense_1147__.RAST.CDS.2901 and Herbaspirillum_huttiense_1147__.RAST.CDS.2900 and Herbaspirillum_huttiense_1147__.RAST.CDS.4993 and Herbaspirillum_huttiense_1147__.RAST.CDS.5009 and Herbaspirillum_huttiense_1147__.RAST.CDS.819 and Herbaspirillum_huttiense_1147__.RAST.CDS.4669 and Herbaspirillum_huttiense_1147__.RAST.CDS.4981 and Herbaspirillum_huttiense_1147__.RAST.CDS.3472 and Herbaspirillum_huttiense_1147__.RAST.CDS.1018 and Herbaspirillum_huttiense_1147__.RAST.CDS.4823 and Herbaspirillum_huttiense_1147__.RAST.CDS.3717 and Herbaspirillum_huttiense_1147__.RAST.CDS.1261 and Herbaspirillum_huttiense_1147__.RAST.CDS.4997 and unknown gene and Herbaspirillum_huttiense_1147__.RAST.CDS.4992 and Herbaspirillum_huttiense_1147__.RAST.CDS.1083 and Herbaspirillum_huttiense_1147__.RAST.CDS.2829 and Herbaspirillum_huttiense_1147__.RAST.CDS.5103 and Herbaspirillum_huttiense_1147__.RAST.CDS.4990 and Herbaspirillum_huttiense_1147__.RAST.CDS.3676 and Herbaspirillum_huttiense_1147__.RAST.CDS.2801 and Herbaspirillum_huttiense_1147__.RAST.CDS.1470 and Herbaspirillum_huttiense_1147__.RAST.CDS.5095 and Herbaspirillum_huttiense_1147__.RAST.CDS.3470 and Herbaspirillum_huttiense_1147__.RAST.CDS.5000 and Herbaspirillum_huttiense_1147__.RAST.CDS.3893 and Herbaspirillum_huttiense_1147__.RAST.CDS.4982 and Herbaspirillum_huttiense_1147__.RAST.CDS.4998 and Herbaspirillum_huttiense_1147__.RAST.CDS.4989 and Herbaspirillum_huttiense_1147__.RAST.CDS.4984 and Herbaspirillum_huttiense_1147__.RAST.CDS.1017 and Herbaspirillum_huttiense_1147__.RAST.CDS.5101 and Herbaspirillum_huttiense_1147__.RAST.CDS.2833 and Herbaspirillum_huttiense_1147__.RAST.CDS.5005 and Herbaspirillum_huttiense_1147__.RAST.CDS.4999 and Herbaspirillum_huttiense_1147__.RAST.CDS.4985 and Herbaspirillum_huttiense_1147__.RAST.CDS.3539 and Herbaspirillum_huttiense_1147__.RAST.CDS.1071 and Herbaspirillum_huttiense_1147__.RAST.CDS.3906 and Herbaspirillum_huttiense_1147__.RAST.CDS.5004 and Herbaspirillum_huttiense_1147__.RAST.CDS.1022 and Herbaspirillum_huttiense_1147__.RAST.CDS.4994 and unknown gene and Herbaspirillum_huttiense_1147__.RAST.CDS.5102 and Herbaspirillum_huttiense_1147__.RAST.CDS.5006 and Herbaspirillum_huttiense_1147__.RAST.CDS.922 and Herbaspirillum_huttiense_1147__.RAST.CDS.1019 and Herbaspirillum_huttiense_1147__.RAST.CDS.3677 and Herbaspirillum_huttiense_1147__.RAST.CDS.4824 and Herbaspirillum_huttiense_1147__.RAST.CDS.4882 and Herbaspirillum_huttiense_1147__.RAST.CDS.4892 and (Herbaspirillum_huttiense_1147__.RAST.CDS.4660 or Herbaspirillum_huttiense_1147__.RAST.CDS.1847) and Herbaspirillum_huttiense_1147__.RAST.CDS.1593 and Herbaspirillum_huttiense_1147__.RAST.CDS.112 and Herbaspirillum_huttiense_1147__.RAST.CDS.4996 and Herbaspirillum_huttiense_1147__.RAST.CDS.2155 and Herbaspirillum_huttiense_1147__.RAST.CDS.5001 and Herbaspirillum_huttiense_1147__.RAST.CDS.4983 and Herbaspirillum_huttiense_1147__.RAST.CDS.4672 and Herbaspirillum_huttiense_1147__.RAST.CDS.3738 and Herbaspirillum_huttiense_1147__.RAST.CDS.4991 and Herbaspirillum_huttiense_1147__.RAST.CDS.4987 and Herbaspirillum_huttiense_1147__.RAST.CDS.2154 and Herbaspirillum_huttiense_1147__.RAST.CDS.5094 and Herbaspirillum_huttiense_1147__.RAST.CDS.4988 and Herbaspirillum_huttiense_1147__.RAST.CDS.925 and Herbaspirillum_huttiense_1147__.RAST.CDS.1125 and Herbaspirillum_huttiense_1147__.RAST.CDS.923 and Herbaspirillum_huttiense_1147__.RAST.CDS.1128 and Herbaspirillum_huttiense_1147__.RAST.CDS.4207 and Herbaspirillum_huttiense_1147__.RAST.CDS.2417 and Herbaspirillum_huttiense_1147__.RAST.CDS.5007 and Herbaspirillum_huttiense_1147__.RAST.CDS.3471 and Herbaspirillum_huttiense_1147__.RAST.CDS.1591 and Herbaspirillum_huttiense_1147__.RAST.CDS.4986 and Herbaspirillum_huttiense_1147__.RAST.CDS.1020

4. RNA transcription
   → RNA transcription  (cytoplasm)
   Genes: Herbaspirillum_huttiense_1147__.RAST.CDS.4895 and Herbaspirillum_huttiense_1147__.RAST.CDS.2658 and Herbaspirillum_huttiense_1147__.RAST.CDS.2426 and Herbaspirillum_huttiense_1147__.RAST.CDS.5100 and Herbaspirillum_huttiense_1147__.RAST.CDS.2800 and Herbaspirillum_huttiense_1147__.RAST.CDS.5008 and Herbaspirillum_huttiense_1147__.RAST.CDS.2747 and unknown genes and Herbaspirillum_huttiense_1147__.RAST.CDS.1055 and unknown gene and Herbaspirillum_huttiense_1147__.RAST.CDS.4670 and Herbaspirillum_huttiense_1147__.RAST.CDS.5099

Boundary reactions, cytoplasm, leaves the system: 4-Hydroxy-benzyl alcohol; 5-deoxyribose.

Boundary reactions, extracellular, both ways: (S)-propane-1,2-diol; meso-2,6-Diaminoheptanedioate; 2-Hydroxyphenylacetate; L-cysteate(1-); L-arabinitol; Acetate; N-acetyl-D-glucosamine; Adenosylcobalamin; 2-Oxoglutarate; L-alanine; L-alanyl-L-aspartate; L-alanyl-L-glutamine; L-alanyl-L-glutamate; L-alanylglycine; L-alanyl-L-histidine; L-alanyl-L-leucine; L-alanyl-L-threonine; D-Arabinose; L-arabinose; Arbutin; L-arginine; L-asparagine; arsenite; arsenate; L-aspartate; Butyrate; butanesulfonate; benzoate; Benzamide; calcium(2+); Cob(I)alamin; Cob(II)alamin; Cadmium; L-cysteinylglycine; Citrate; Chloride; Carbon dioxide; Co2+; Cu2+; laurate; 2-deoxy-D-ribose; Ethanolamine; Erythritol; ethanesulfonate; Fe2+; Fe3+; D-Fructose; L-fucose; Fumarate; D-Galactose; D-Galactarate; D-Galactonate; galactitol; D-Galacturonate; D-Glucosamine; glycolaldehyde; D-glucose; D-gluconate; D-glucarate(2-); D-glucuronate; L-glutamine; L-glutamate; Glycyl-L-asparagine; Glycyl-L-aspartate; glycine betaine; Glycerol; Glycerol 3-phosphate; Gly-Cys; Glycyl-L-glutamine; Glycyl-L-glutamate; Glycylleucine; Glycyl-L-methionine; Glycylphenylalanine; Glycylproline; Glycyl-L-tyrosine; proton; Water; hexanesulfonate; Hg2+; Hypoxanthine; L-isoleucine; Isethionic acid; potassium; D-lactate; L-lactate; Lactose; L-leucine; L-lysine; L-malate; Maltose; Maltohexaose; maltotriose; D-Mannose; D-Methionine; L-methionine; L-methionyl-L-alanine; L-methionine-R-sulfoxide; L-Methionine Sulfoxide; magnesium; Mn2+; D-Mannitol; 3-(n-Morpholino)Propanesulfonic Acid; Menaquinone 7; methanesulfonate; Sodium; Ammonium; NMN; Nitrite; Nitrate; O2; octadecanoate (n-C18:0); Ornithine; oxalate(2-); Lead; Protoheme; hydrogenphosphate; Propionate; Diphosphate; L-proline; Putrescine; D-ribose; Salicin; D-glucitol; L-serine; sulfate; Spermidine; Succinate; Sucrose; sulfoacetate; Taurine; Trehalose; thiosulfate(2-); tetradecanoate (n-C14:0); uracil; L-valine; Xanthine; aldehydo-D-xylose; xylitol; Zinc.

Boundary reactions, cytoplasm, both ways: Produced biomass.

Genes: Herbaspirillum_huttiense_1147__.RAST.CDS.829, Herbaspirillum_huttiense_1147__.RAST.CDS.1606, Herbaspirillum_huttiense_1147__.RAST.CDS.3748, Herbaspirillum_huttiense_1147__.RAST.CDS.4894, Herbaspirillum_huttiense_1147__.RAST.CDS.4450, Herbaspirillum_huttiense_1147__.RAST.CDS.1537, Herbaspirillum_huttiense_1147__.RAST.CDS.2334, Herbaspirillum_huttiense_1147__.RAST.CDS.2834, Herbaspirillum_huttiense_1147__.RAST.CDS.3608, Herbaspirillum_huttiense_1147__.RAST.CDS.831, Herbaspirillum_huttiense_1147__.RAST.CDS.2423, Herbaspirillum_huttiense_1147__.RAST.CDS.1176, Herbaspirillum_huttiense_1147__.RAST.CDS.1174, Herbaspirillum_huttiense_1147__.RAST.CDS.4590, Herbaspirillum_huttiense_1147__.RAST.CDS.2449, Herbaspirillum_huttiense_1147__.RAST.CDS.994, Herbaspirillum_huttiense_1147__.RAST.CDS.744, Herbaspirillum_huttiense_1147__.RAST.CDS.4588, Herbaspirillum_huttiense_1147__.RAST.CDS.2320, Herbaspirillum_huttiense_1147__.RAST.CDS.255, Herbaspirillum_huttiense_1147__.RAST.CDS.4247, Herbaspirillum_huttiense_1147__.RAST.CDS.4586, Herbaspirillum_huttiense_1147__.RAST.CDS.4205, Herbaspirillum_huttiense_1147__.RAST.CDS.4995, Herbaspirillum_huttiense_1147__.RAST.CDS.2901, Herbaspirillum_huttiense_1147__.RAST.CDS.2900, Herbaspirillum_huttiense_1147__.RAST.CDS.4993, Herbaspirillum_huttiense_1147__.RAST.CDS.5009, Herbaspirillum_huttiense_1147__.RAST.CDS.819, Herbaspirillum_huttiense_1147__.RAST.CDS.4669, Herbaspirillum_huttiense_1147__.RAST.CDS.4981, Herbaspirillum_huttiense_1147__.RAST.CDS.3472, Herbaspirillum_huttiense_1147__.RAST.CDS.1018, Herbaspirillum_huttiense_1147__.RAST.CDS.4823, Herbaspirillum_huttiense_1147__.RAST.CDS.3717, Herbaspirillum_huttiense_1147__.RAST.CDS.1261, Herbaspirillum_huttiense_1147__.RAST.CDS.4997, Herbaspirillum_huttiense_1147__.RAST.CDS.4992, Herbaspirillum_huttiense_1147__.RAST.CDS.1083, Herbaspirillum_huttiense_1147__.RAST.CDS.2829, Herbaspirillum_huttiense_1147__.RAST.CDS.5103, Herbaspirillum_huttiense_1147__.RAST.CDS.4990, Herbaspirillum_huttiense_1147__.RAST.CDS.3676, Herbaspirillum_huttiense_1147__.RAST.CDS.2801, Herbaspirillum_huttiense_1147__.RAST.CDS.1470, Herbaspirillum_huttiense_1147__.RAST.CDS.5095, Herbaspirillum_huttiense_1147__.RAST.CDS.3470, Herbaspirillum_huttiense_1147__.RAST.CDS.5000, Herbaspirillum_huttiense_1147__.RAST.CDS.3893, Herbaspirillum_huttiense_1147__.RAST.CDS.4982, Herbaspirillum_huttiense_1147__.RAST.CDS.4998, Herbaspirillum_huttiense_1147__.RAST.CDS.4989, Herbaspirillum_huttiense_1147__.RAST.CDS.4984, Herbaspirillum_huttiense_1147__.RAST.CDS.1017, Herbaspirillum_huttiense_1147__.RAST.CDS.5101, Herbaspirillum_huttiense_1147__.RAST.CDS.2833, Herbaspirillum_huttiense_1147__.RAST.CDS.5005, Herbaspirillum_huttiense_1147__.RAST.CDS.4999, Herbaspirillum_huttiense_1147__.RAST.CDS.4985, Herbaspirillum_huttiense_1147__.RAST.CDS.3539, Herbaspirillum_huttiense_1147__.RAST.CDS.1071, Herbaspirillum_huttiense_1147__.RAST.CDS.3906, Herbaspirillum_huttiense_1147__.RAST.CDS.5004, Herbaspirillum_huttiense_1147__.RAST.CDS.1022, Herbaspirillum_huttiense_1147__.RAST.CDS.4994, Herbaspirillum_huttiense_1147__.RAST.CDS.5102, Herbaspirillum_huttiense_1147__.RAST.CDS.5006, Herbaspirillum_huttiense_1147__.RAST.CDS.922, Herbaspirillum_huttiense_1147__.RAST.CDS.1019, Herbaspirillum_huttiense_1147__.RAST.CDS.3677, Herbaspirillum_huttiense_1147__.RAST.CDS.4824, Herbaspirillum_huttiense_1147__.RAST.CDS.4882, Herbaspirillum_huttiense_1147__.RAST.CDS.4892, Herbaspirillum_huttiense_1147__.RAST.CDS.4660, Herbaspirillum_huttiense_1147__.RAST.CDS.1847, Herbaspirillum_huttiense_1147__.RAST.CDS.1593, Herbaspirillum_huttiense_1147__.RAST.CDS.112, Herbaspirillum_huttiense_1147__.RAST.CDS.4996, Herbaspirillum_huttiense_1147__.RAST.CDS.2155, Herbaspirillum_huttiense_1147__.RAST.CDS.5001, Herbaspirillum_huttiense_1147__.RAST.CDS.4983, Herbaspirillum_huttiense_1147__.RAST.CDS.4672, Herbaspirillum_huttiense_1147__.RAST.CDS.3738, Herbaspirillum_huttiense_1147__.RAST.CDS.4991, Herbaspirillum_huttiense_1147__.RAST.CDS.4987, Herbaspirillum_huttiense_1147__.RAST.CDS.2154, Herbaspirillum_huttiense_1147__.RAST.CDS.5094, Herbaspirillum_huttiense_1147__.RAST.CDS.4988, Herbaspirillum_huttiense_1147__.RAST.CDS.925, Herbaspirillum_huttiense_1147__.RAST.CDS.1125, Herbaspirillum_huttiense_1147__.RAST.CDS.923, Herbaspirillum_huttiense_1147__.RAST.CDS.1128, Herbaspirillum_huttiense_1147__.RAST.CDS.4207, Herbaspirillum_huttiense_1147__.RAST.CDS.2417, Herbaspirillum_huttiense_1147__.RAST.CDS.5007, Herbaspirillum_huttiense_1147__.RAST.CDS.3471, Herbaspirillum_huttiense_1147__.RAST.CDS.1591, Herbaspirillum_huttiense_1147__.RAST.CDS.4986, Herbaspirillum_huttiense_1147__.RAST.CDS.1020, Herbaspirillum_huttiense_1147__.RAST.CDS.4895, Herbaspirillum_huttiense_1147__.RAST.CDS.2658, Herbaspirillum_huttiense_1147__.RAST.CDS.2426, Herbaspirillum_huttiense_1147__.RAST.CDS.5100, Herbaspirillum_huttiense_1147__.RAST.CDS.2800, Herbaspirillum_huttiense_1147__.RAST.CDS.5008, Herbaspirillum_huttiense_1147__.RAST.CDS.2747, Herbaspirillum_huttiense_1147__.RAST.CDS.1055, Herbaspirillum_huttiense_1147__.RAST.CDS.4670, Herbaspirillum_huttiense_1147__.RAST.CDS.5099